Pathway: Protein processing in endoplasmic reticulum - Anopheles albimanus
KEGG pathway aali04141
Organism: Anopheles albimanus (Eukaryotes > Animals > Insects > Diptera)
Genes are placed on KEGG's reference pathway by orthology. The organism may not use every step.
Class: Genetic Information Processing > Folding, sorting and degradation

The endoplasmic reticulum (ER) is a subcellular organelle where proteins are folded with the help of lumenal chaperones. Newly synthesized peptides enter the ER via the sec61 pore and are glycosylated. Correctly folded proteins are packaged into transport vesicles that shuttle them to the Golgi complex. Misfolded proteins are retained within the ER lumen in complex with molecular chaperones. Proteins that are terminally misfolded bind to BiP and are directed toward degradation through the proteasome in a process called ER-associated degradation (ERAD). Accumulation of misfolded proteins in the ER causes ER stress and activates a signaling pathway called the unfolded protein response (UPR). In certain severe situations, however, the protective mechanisms activated by the UPR are not sufficient to restore normal ER function and cells die by apoptosis.

Interactions and regulation (reference wiring, genes placed by orthology):
* Sec13/Pfrx binds Sec23/Sec24AB/Sec24CD and Sar1.
* 118458824 [PREB] activates Sar1.
* Ero1L activates Pdi group (Pdi, CaBP1, wbl, prtp).
* 118463825 [BCAP31] binds the complex of l(1)G0320 group (l(1)G0320, SsRbeta, Tapdelta, 118458444 [SSR3]) + Sec61alpha/Sec61beta/118464948 [SEC61G].
* Svip inhibits Gint3/p47/118468949 [UBXN1_4] and Npl4.
* Svip binds TER94.
* Gint3/p47/118468949 [UBXN1_4] binds TER94.
* Npl4 binds TER94 and Ufd1-like.
* PEK activates eIF2alpha by phosphorylation.
* wfs1 inhibits Atf6.

Genes:
* Sec61alpha (118458744): protein transport protein Sec61 subunit alpha [K10956]
* Sec61beta (118463564): protein transport protein Sec61 subunit beta-like [K09481]
* 118464948: protein transport protein Sec61 subunit gamma [K07342]
* Trp1 (118461293): translocation protein SEC62-like [K12275]
* Sec63 (118466296): translocation protein SEC63 homolog [K09540]
* 118456494: dolichyl-diphosphooligosaccharide--protein glycosyltransferase subunit 1-like [K12666]
* 118468161: dolichyl-diphosphooligosaccharide--protein glycosyltransferase subunit 1-like [K12666]
* OstDelta (118465305): dolichyl-diphosphooligosaccharide--protein glycosyltransferase subunit 2-like [K12667]
* Dad1 (118456392): dolichyl-diphosphooligosaccharide--protein glycosyltransferase subunit DAD1-like [K12668]
* Ost48 (118465639): dolichyl-diphosphooligosaccharide--protein glycosyltransferase 48 kDa subunit-like [K12670]
* Stt3A (118462262): dolichyl-diphosphooligosaccharide--protein glycosyltransferase subunit STT3A-like [K07151; EC 2.4.99.18]
* Stt3B (118457544): dolichyl-diphosphooligosaccharide--protein glycosyltransferase subunit STT3B-like [K07151; EC 2.4.99.18]
* Ostgamma (118461416): tumor suppressor candidate 3-like [K19478]
* 118457085: putative oligosaccharyltransferase complex subunit CG9662 [K26501]
* kud (118467483): transmembrane protein 258-like [K26502]
* Sil1 (118460064): nucleotide exchange factor Sil1-like [K14001]
* Grp170 (118457459): hypoxia up-regulated protein 1-like [K09486]
* Hsc70-3 (118460642): endoplasmic reticulum chaperone BiP [K09490; EC 5.6.1.10]
* shv (118459779): dnaJ homolog shv-like [K09517]
* 118464479: uncharacterized protein F54F2.9-like [K09521]
* P58IPK (118461131): dnaJ homolog subfamily C member 3-like [K09523]
* Gp93 (118459618): endoplasmin homolog [K09487]
* GCS2alpha (118457273): neutral alpha-glucosidase AB-like [K05546; EC 3.2.1.207]
* GCS2beta (118456357): glucosidase 2 subunit beta-like [K08288]
* 118467389: calnexin-like isoform X1 [K08054]
* 118465405: protein disulfide-isomerase A3-like [K08056; EC 5.3.4.1]
* 118461561: calreticulin-like [K08057]
* alpha-Man-Ia (118461335): mannosyl-oligosaccharide alpha-1,2-mannosidase IA-like isoform X1 [K01230; EC 3.2.1.113]
* alpha-Man-Ib (118468661): endoplasmic reticulum mannosyl-oligosaccharide 1,2-alpha-mannosidase-like isoform X1 [K23741; EC 3.2.1.209]
* 118468568: vesicular integral-membrane protein VIP36-like [K10082]
* ergic53 (118463068): protein ERGIC-53-like [K10080]
* 118458824: prolactin regulatory element-binding protein-like [K14003]
* Sar1 (118462040): GTP-binding protein SAR1b-like [K07953; EC 3.6.5.-]
* Sec13 (118456334): protein SEC13 homolog [K14004]
* Pfrx (118466593): protein transport protein Sec31A-like isoform X1 [K14005]
* Sec23 (118461467): protein transport protein Sec23A-like isoform X1 [K14006]
* Sec24AB (118466184): protein transport protein Sec24A-like [K14007]
* Sec24CD (118460408): LOW QUALITY PROTEIN: protein transport protein Sec24C-like [K14007]
* Uggt (118461323): UDP-glucose:glycoprotein glucosyltransferase-like [K11718; EC 2.4.1.-]
* Edem1 (118461682): ER degradation-enhancing alpha-mannosidase-like protein 2 [K10085]
* Edem2 (118468679): ER degradation-enhancing alpha-mannosidase-like protein 3 [K10086]
* Pdi (118465824): protein disulfide-isomerase-like [K09580; EC 5.3.4.1]
* CaBP1 (118461197): protein disulfide-isomerase A6 homolog [K09584; EC 5.3.4.1]
* wbl (118459446): protein windbeutel-like isoform X1 [K09586]
* prtp (118462784): thioredoxin domain-containing protein 5 homolog [K13984; EC 5.3.4.1]
* Ero1L (118468592): ero1-like protein [K10950; EC 1.8.4.-]
* 118456442: LOW QUALITY PROTEIN: endoplasmic reticulum lectin 1-like [K14008]
* l(1)G0320 (118457098): translocon-associated protein subunit alpha-like [K13249]
* SsRbeta (118467095): translocon-associated protein subunit beta-like [K13250]
* 118458444: translocon-associated protein subunit gamma-like [K13251]
* Tapdelta (118459944): translocon-associated protein subunit delta-like [K04571]
* 118463825: B-cell receptor-associated protein 31-like [K14009]
* TRAM (118465069): translocating chain-associated membrane protein 1-like [K14010]
* Der-1 (118468336): derlin-1-like [K11519]
* Der-2 (118465668): derlin-2-like [K13989]
* 118468949: UBX domain-containing protein 1-A-like [K24348]
* Gint3 (118466809): UBX domain-containing protein 6-like [K14011]
* p47 (118465047): NSFL1 cofactor p47-like [K14012]
* Svip (118458918): small VCP/p97-interacting protein-like [K14014]
* TER94 (118466150): transitional endoplasmic reticulum ATPase TER94 isoform X1 [K13525]
* Npl4 (118469031): nuclear protein localization protein 4 homolog [K14015]
* Ufd1-like (118456497): ubiquitin fusion degradation protein 1 homolog [K14016]
* 118456300: LOW QUALITY PROTEIN: heat shock protein 70 B2-like [K03283]
* 118467364: heat shock 70 kDa protein cognate 4-like [K03283]
* 118468925: LOW QUALITY PROTEIN: heat shock protein 70 A2-like [K03283]
* 118461072: heat shock 70 kDa protein cognate 4 [K03283]
* 118460268: dnaJ homolog subfamily A member 1-like [K09502]
* Droj2 (118467756): dnaJ homolog subfamily A member 1-like [K09502]
* 118458211: dnaJ homolog subfamily B member 14-like [K09518]
* 118458424: dnaJ homolog subfamily B member 1-like [K09518]
* Csp (118465948): dnaJ homolog subfamily C member 5 homolog [K09525]
* 118464830: heat shock protein 83 [K04079]
* 118464831: heat shock protein 83-like [K04079]
* Hsc70Cb (118467426): heat shock 70 kDa protein 4-like isoform X1 [K09485]
* 118466325: BAG family molecular chaperone regulator 2-like isoform X1 [K09556]
* 118461121: hsp70-binding protein 1-like [K09562]
* l(2)efl (118463968): protein lethal(2)essential for life-like [K09542]
* 118466811: protein lethal(2)essential for life-like [K09542]
* 118466812: protein lethal(2)essential for life-like [K09542]
* 118466813: protein lethal(2)essential for life-like isoform X1 [K09542]
* 118466818: protein lethal(2)essential for life-like [K09542]
* 118466819: protein lethal(2)essential for life-like [K09542]
* Yod1 (118465241): ubiquitin thioesterase OTU1-like [K13719; EC 3.1.2.-]
* Plap (118460113): phospholipase A-2-activating protein-like [K14018]
* Rad23 (118464959): UV excision repair protein RAD23 homolog A-like [K10839]
* Ubqn (118460272): ubiquilin-1-like [K04523]
* Pngl (118464914): peptide-N(4)-(N-acetyl-beta- glucosaminyl)asparagine amidase-like [K01456; EC 3.5.1.52]
* Ube4B (118460511): ubiquitin conjugation factor E4 B-like [K10597; EC 2.3.2.27]
* PEK (118461495): eukaryotic translation initiation factor 2-alpha kinase-like [K08860; EC 2.7.11.1]
* eIF2alpha (118464133): eukaryotic translation initiation factor 2 subunit 1-like [K03237]
* Atf6 (118458354): cyclic AMP-dependent transcription factor ATF-6 alpha-like [K09049]
* wfs1 (118468562): wolframin-like [K14020]
* S1P (118466874): membrane-bound transcription factor site-1 protease-like isoform X1 [K08653; EC 3.4.21.112]
* S2P (118464353): membrane-bound transcription factor site-2 protease-like [K07765; EC 3.4.24.85]
* Ire1 (118457202): serine/threonine-protein kinase/endoribonuclease IRE1-like [K08852; EC 2.7.11.1, 3.1.26.-]
* Ask1 (118468504): mitogen-activated protein kinase kinase kinase 15-like isoform X1 [K04426; EC 2.7.11.25]
* 118461839: stress-activated protein kinase JNK-like isoform X1 [K04440; EC 2.7.11.24]
* bsk (118461841): stress-activated protein kinase JNK isoform X1 [K04440; EC 2.7.11.24]
* 118467735: E3 ubiquitin-protein ligase MARCHF6-like [K10661; EC 2.3.2.27]
* 118467511: ubiquitin-conjugating enzyme E2 J2-like [K04554; EC 2.3.2.23]
* Ube2g1 (118460380): ubiquitin-conjugating enzyme E2 G1-like isoform X1 [K10575; EC 2.3.2.23]
* Ubc7 (118457597): ubiquitin-conjugating enzyme E2 G2-like [K04555; EC 2.3.2.23]
* sip3 (118456816): E3 ubiquitin-protein ligase HRD1-like [K10601; EC 2.3.2.27]
* 118467412: E3 ubiquitin-protein ligase RNF185-like [K10666; EC 2.3.2.27]
* Hrd3 (118464920): protein sel-1 homolog 1-like [K14026]
* 118466834: E3 ubiquitin-protein ligase AMFR-like [K10636; EC 2.3.2.36]
* STUB1 (118460631): E3 ubiquitin-protein ligase CHIP-like [K09561; EC 2.3.2.27]
* eff (118464308): ubiquitin-conjugating enzyme E2-17 kDa [K06689; EC 2.3.2.23]
* 118456592: ubiquitin-conjugating enzyme E2-17 kDa-like [K06689; EC 2.3.2.23]
* park (118466914): E3 ubiquitin-protein ligase parkin-like [K04556; EC 2.3.2.31]
* 118463432: RING-box protein 1A [K03868; EC 2.3.2.32]
* Cul1 (118460843): cullin-1-like [K03347]
* 118457673: S-phase kinase-associated protein 1-like [K03094]
